One subsystem of Gut microbiome atlas model msp_1866, a genome-scale metabolic model of unclassified Clostridium (metagenomic species pangenome msp_1866): 9 reactions.
The model file names no subsystems; reactions are grouped by the subsystem or pathway that their identifiers have in BiGG, VMH, KEGG or MetaCyc, so a group may be only a fragment of its pathway.

1. L-Tryotophan indole-lyase (deaminating), EC 4.1.99.1
   H2O + L-Tryptophan → NH3 + Pyruvate + indol  (cytosol)

2. N-Formylanthranilate amidohydrolase, EC 3.5.1.9
   H2O + Formylanthranilate ⇌ Formate + H+ + Anthranilate  (cytosol)

3. N-Formyl-L-kynurenine amidohydrolase, EC 3.5.1.9
   H2O + N-Formylkynurenine ⇌ Formate + H+ + L-Kynurenine  (cytosol)

4. Aryl-formylamine amidohydrolase, EC 3.5.1.9
   H2O + 5-Hydroxy-N-formylkynurenine ⇌ Formate + H+ + 5-Hydroxykynurenine  (cytosol)

5. Indole-3-acetaldehyde:NAD+ oxidoreductase, EC 1.2.1.3
   H2O + NAD + Indoleacetaldehyde → NADH + 2 H+ + Indoleacetate  (cytosol)

6. 3-Indoleacetonitrile aminohydrolase, EC 3.5.5.1
   2 H2O + 3-Indoleacetonitrile ⇌ NH3 + Indoleacetate  (cytosol)

7. Indole-3-acetamide amidohydrolase, EC 3.5.1.4
   H2O + Indole-3-acetamide → NH3 + Indoleacetate  (cytosol)

8. 5-Hydroxyindoleacetaldehyde:NAD+ oxidoreductase, EC 1.2.1.3
   H2O + NAD + 5-Hydroxyindoleacetaldehyde → NADH + 2 H+ + 5-Hydroxyindoleacetate  (cytosol)

9. Hydorogen-peroxide:hydrogen-peroxide oxidoreductase, EC 1.11.1.6
   4 O2 + 2 3-Hydroxyanthranilate → 2 H2O2 + 2 O2- + Cinnavalininate  (cytosol)

Subsystem: Tryptophan metabolism